Biosynthesis of various other secondary metabolites - Salinivibrio sp. YCSC6
KEGG pathway saly00997
Organism: Salinivibrio sp. YCSC6 (Prokaryotes > Bacteria > other Gammaproteobacteria > Salinivibrio)
Derived from the reference map by orthology, which does not show that the pathway is active here.
Class: Metabolism > Biosynthesis of other secondary metabolites

Reactions:
L-Lysine => N6-Hydroxy-L-lysine. L-Lysine + Oxygen + NADPH + H+ <=> N6-Hydroxy-L-lysine + NADP+ + H2O (R00448, EC 1.14.13.59). Catalysed by lysine N6-hydroxylase: E8E00_15545.
N2-Citryl-N6-acetyl-N6-hydroxy-L-lysine => Aerobactin. N2-Citryl-N6-acetyl-N6-hydroxy-L-lysine + N6-Acetyl-N6-hydroxy-L-lysine + ATP <=> Aerobactin + AMP + Diphosphate (R10091, EC 6.3.2.39). Catalysed by aerobactin synthase: E8E00_15530.
